A KEGG organism pathway
Organism: Pantoea alhagi (Prokaryotes > Bacteria > Enterobacteria > Pantoea)
Derived from the reference map by orthology, which does not show that the pathway is active here.

Reactions:
3-Chloro-2-methyldienelactone => 3-Chloro-2-methylmaleylacetate. 3-Chloro-2-methyldienelactone + H2O <=> 3-Chloro-2-methylmaleylacetate (R09220, EC 3.1.1.45). Catalysed by carboxymethylenebutenolidase: B1H58_08755.
2-Chloro-5-methyl-cis-dienelactone => 2-Chloro-5-methylmaleylacetate. 2-Chloro-5-methyl-cis-dienelactone + H2O <=> 2-Chloro-5-methylmaleylacetate (R09222, EC 3.1.1.45). Catalysed by carboxymethylenebutenolidase: B1H58_08755.

This pathway is Toluene degradation - Pantoea alhagi.
KEGG pathway palh00623
Class: Metabolism > Xenobiotics biodegradation and metabolism
